EMBL GEMs Sciscionella marina DSM 45152: Glutamate metabolism
Organism: Sciscionella marina DSM 45152
7 reactions and 15 genes.
The model file names no subsystems; reactions are grouped by the subsystem or pathway that their identifiers have in BiGG, VMH, KEGG or MetaCyc, so a group may be only a fragment of its pathway.

reaction | equation | compartment | EC | gene rule | PMID
Glutaminase | L-Glutamine + H2O → L-Glutamate + Ammonium | periplasm | 6.3.5.5 | WP_020501957.1 | -
Glutamine synthetase | ATP + L-Glutamate + Ammonium → ADP + L-Glutamine + H+ + Phosphate | cytosol | 6.3.1.2 | WP_020501693.1 or (WP_020498204.1 and WP_020501423.1 and WP_020502104.1 and WP_026197262.1) | -
Glutaminase | L-Glutamine + H2O → L-Glutamate + Ammonium | cytosol | 6.3.5.5 | WP_020501957.1 or WP_026197590.1 | -
Glutamate Decarboxylase | L-Glutamate + H+ → 4-Aminobutanoate + CO2 | cytosol | 4.1.1.15 | WP_020494883.1 or WP_020501553.1 | -
Glutamate dehydrogenase  NAD | L-Glutamate + H2O + NAD+ → 2-Oxoglutarate + H+ + NADH + Ammonium | cytosol | 1.4.1.4 | WP_020500760.1 or WP_026197305.1 or WP_083934286.1 | -
Glutamate dehydrogenase (NADP) | L-Glutamate + H2O + NADP+ ⇌ 2-Oxoglutarate + H+ + NADPH + Ammonium | cytosol | 1.4.1.4 | WP_026197305.1 or WP_026197757.1 | -
Glutamate synthase (NADPH) | 2-Oxoglutarate + L-Glutamine + H+ + NADPH → 2 L-Glutamate + NADP+ | cytosol | 1.4.1.13 | WP_020499582.1 and WP_026197605.1 | -

Genes: WP_020501693.1, WP_020498204.1, WP_020501423.1, WP_020502104.1, WP_026197262.1, WP_020494883.1, WP_020501553.1, WP_020500760.1, WP_026197305.1, WP_083934286.1, WP_026197757.1, WP_020501957.1, WP_026197590.1, WP_020499582.1, WP_026197605.1